Methionine Metabolism in Archangium gephyra DSM 2261
Subsystem of EMBL GEMs Archangium gephyra DSM 2261, a genome-scale metabolic model of Archangium gephyra DSM 2261. It holds 23 reactions and 26 genes.
The model file names no subsystems; reactions are grouped by the subsystem or pathway that their identifiers have in BiGG, VMH, KEGG or MetaCyc, so a group may be only a fragment of its pathway.

1. Homoserine O trans acetylase (HSERTA), EC 2.3.1.31
   Acetyl-CoA + L-Homoserine <-> CoA + O Acetyl L homoserine  (cytosol)
   Genes: WP_082175635.1

2. O acetylhomoserine  thiol  lyase (AHSERL2), EC 2.5.1.49
   Hydrogen sulfide + O Acetyl L homoserine -> Acetate + H+ + L-Homocysteine  (cytosol)
   Genes: WP_047859634.1 or WP_047860072.1

3. Adenosylhomocysteinase (AHCi), EC 3.3.1.1
   S-Adenosyl-L-homocysteine + H2O <-> Adenosine + L-Homocysteine  (cytosol)
   Genes: WP_047857535.1 or WP_082175680.1

4. Cystathionine beta synthase (CYSTS), EC 4.2.1.22
   L-Homocysteine + L-Serine -> L-Cystathionine + H2O  (cytosol)
   Genes: WP_047859611.1 or WP_047860618.1

5. Cystathionine g lyase (CYSTGL), EC 4.4.1.1
   L-Cystathionine + H2O -> 2-Oxobutanoate + L-Cysteine + Ammonium  (cytosol)
   Genes: WP_047856161.1 or WP_047859634.1 or WP_047862383.1

6. Metb1 (METB1), EC 2.5.1.48
   L-Cysteine + O Acetyl L homoserine -> Acetate + L-Cystathionine + H+  (cytosol)
   Genes: WP_047859634.1

7. Cystathionine b-lyase (CYSTL), EC 4.4.1.8
   L-Cystathionine + H2O -> L-Homocysteine + Ammonium + Pyruvate  (cytosol)
   Genes: WP_047858647.1 or WP_047858648.1

8. Homocysteine S-methyltransferase (HCYSMT), EC 2.1.1.10
   S-Adenosyl-L-methionine + L-Homocysteine -> S-Adenosyl-L-homocysteine + H+ + L-Methionine  (cytosol)
   Genes: WP_047859008.1

9. S-adenosylhomocysteine nucleosidase (AHCYSNS), EC 3.2.2.9
   S-Adenosyl-L-homocysteine + H2O -> Adenine + S-Ribosyl-L-homocysteine  (cytosol)
   Genes: WP_047853980.1 or WP_053066065.1 or WP_075336021.1

10. Cytosine 5 methyltransferase (CYTOM), EC 2.1.1.37
   S-Adenosyl-L-methionine + Cytosine <-> S-Adenosyl-L-homocysteine + H+ + 5-Methylcytosine  (cytosol)

11. Methionine adenosyltransferase (METAT), EC 2.5.1.6
   ATP + H2O + L-Methionine -> S-Adenosyl-L-methionine + Phosphate + Diphosphate  (cytosol)
   Genes: WP_047860570.1

12. Methionine g lyase (METGL), EC 4.4.1.11
   H2O + L-Methionine -> 2-Oxobutanoate + Ammonium + Methanethiol  (cytosol)
   Genes: WP_047856161.1

13. Methionine oxidation (spontaneous) (METOX1s)
   Hydrogen peroxide + L-Methionine -> H2O + L-Methionine Sulfoxide  (cytosol)
   Genes: none (spontaneous)

14. L-methionine-S-oxide reductase (METSOXR1), EC 1.8.4.14
   L-Methionine Sulfoxide + Reduced thioredoxin -> H2O + L-Methionine + Oxidized thioredoxin  (cytosol)
   Genes: WP_063796871.1 or WP_082175904.1 or (WP_047858308.1 and WP_047859014.1) or (WP_047858308.1 and WP_047860840.1) or (WP_047858308.1 and WP_047861121.1)

15. Methionine oxidation 2 (spontaneous) (METOX2s)
   Hydrogen peroxide + L-Methionine -> H2O + L-methionine-R-sulfoxide  (cytosol)
   Genes: none (spontaneous)

16. L-methionine-R-sulfoxide reductase (METSOXR2), EC 1.8.4.14
   L-methionine-R-sulfoxide + Reduced thioredoxin -> H2O + L-Methionine + Oxidized thioredoxin  (cytosol)
   Genes: WP_047856455.1 or WP_082175904.1 or (WP_047856455.1 and WP_047859014.1) or (WP_047856455.1 and WP_047861121.1) or (WP_047859014.1 and WP_063796847.1) or (WP_047860840.1 and WP_063796847.1)

17. Methionine synthase (METS), EC 2.1.1.13
   5-Methyltetrahydrofolate + L-Homocysteine -> H+ + L-Methionine + 5,6,7,8-Tetrahydrofolate  (cytosol)
   Genes: WP_082174953.1 or WP_082175175.1

18. METS (METS_1), EC 2.1.1.13
   5-Methyltetrahydrofolate + L-Homocysteine -> L-Methionine + 5,6,7,8-Tetrahydrofolate  (cytosol)
   Genes: WP_082175175.1

19. O-succinylhomoserine lyase (L-cysteine) (SHSL1), EC 2.5.1.48
   L-Cysteine + O-Succinyl-L-homoserine -> L-Cystathionine + H+ + Succinate  (cytosol)
   Genes: WP_047856161.1 or WP_047859634.1 or WP_047860072.1 or WP_047862383.1

20. Homoserine O-succinyltransferase (HSST), EC 2.3.1.46
   L-Homoserine + Succinyl-CoA -> CoA + O-Succinyl-L-homoserine  (cytosol)

21. O succinylhomoserine lyase  H2S (SHSL2), EC 2.5.1.-, 2.5.1.48
   Hydrogen sulfide + O-Succinyl-L-homoserine -> L-Homocysteine + Succinate  (cytosol)
   Genes: WP_047858648.1

22. O-succinylhomoserine lyase (H2S) (SHSL2r), EC 2.5.1.48
   Hydrogen sulfide + O-Succinyl-L-homoserine -> H+ + L-Homocysteine + Succinate  (cytosol)
   Genes: WP_047856161.1 or WP_047859634.1 or WP_047862383.1

23. O succinylhomoserine lyase  elimination   reversible (SHSL4r), EC 4.2.99.9
   H2O + O-Succinyl-L-homoserine -> 2-Oxobutanoate + H+ + Ammonium + Succinate  (cytosol)
   Genes: WP_047856161.1 or WP_047858648.1 or WP_047859634.1 or WP_047862383.1